Kmt5c
Organism: Mus musculus (translated from human by orthology)
Identifier: Q6Q783
Protein name: Histone-lysine N-methyltransferase KMT5C

Regulation collected from pathway and interaction resources:
E2f4 (Transcription factor E2F4) regulates transcription of Kmt5c [HTRIdb, PAZAR, ReMap, DoRothEA confidence B; PMID 17531812]